Organism: Oesophagostomum dentatum. Proteins placed by automatic annotation (unreviewed entries).

Sub-pathway: glutathione from L-cysteine and L-glutamate
Step 1 of 2: glutamate--cysteine ligase (EC 6.3.2.2). Genes: OESDEN_25653 (A0A0B1RSV7), OESDEN_22748 (A0A0B1RX66), OESDEN_22373 (A0A0B1S3F5), OESDEN_11883 (A0A0B1SWN4)
  L-cysteine + L-glutamate + ATP = gamma-L-glutamyl-L-cysteine + ADP + phosphate + H(+) [RHEA:13285]
Step 2 of 2: glutathione synthase (EC 6.3.2.3). Genes: OESDEN_07066 (A0A0B1TA49)
  gamma-L-glutamyl-L-cysteine + glycine + ATP = glutathione + ADP + phosphate + H(+) [RHEA:13557]

Pathway: glutathione biosynthesis (sulfur metabolism) in Oesophagostomum dentatum.
